Rb1
Organism: Rattus norvegicus (translated from human by orthology)
Modification: phosphorylation
Evidence: text mining, prediction, high-throughput screens or automatic expansion of pathway diagrams; not curated as such by hand; the effect may be indirect
Protein name: Retinoblastoma-associated protein

Proteins and sites reported downstream:
- Atf2: Thr51 [NCI-PID; PMID 11566021]; Thr53 [NCI-PID; PMID 11566021]
- Esr1: Ser123 [REACH; PMID 16168121]
- Nos3: Thr494 [REACH; PMID 22030897]; Ser1176 [REACH; PMID 17196933, 21515242, 22030897]
- Rb1: Ser600 [REACH, Sparser; PMID 12895470, 28211617]; Ser772 [REACH; PMID 30061673]